Organism: Arenimonas caeni. Proteins placed by automatic annotation (unreviewed entries).

Sub-pathway: glutathione from L-cysteine and L-glutamate
Step 2 of 2: glutathione synthase (EC 6.3.2.3). Genes: gshB (C6N40_01460, A0A2P6MCV9)
  gamma-L-glutamyl-L-cysteine + glycine + ATP = glutathione + ADP + phosphate + H(+) [RHEA:13557]

Pathway: glutathione biosynthesis (sulfur metabolism) in Arenimonas caeni.
